Organism: Flavobacterium caeni. Proteins placed by automatic annotation (unreviewed entries).

Member: 3-hydroxyacyl-CoA dehydrogenase (EC 1.1.1.35). Genes: SAMN02927903_00526 (A0A1G5CFI6)
  a (3S)-3-hydroxyacyl-CoA + NAD(+) = a 3-oxoacyl-CoA + NADH + H(+) [RHEA:22432]

Pathway: fatty acid beta-oxidation (lipid metabolism) in Flavobacterium caeni.
